Cutin, suberine and wax biosynthesis - Nocardia mangyaensis
KEGG pathway nsl00073
Organism: Nocardia mangyaensis (Prokaryotes > Bacteria > Actinomycetota > Nocardia)
Genes are placed on KEGG's reference pathway by orthology. The organism may not use every step.
Class: Metabolism > Lipid metabolism

Reactions:
- Long-chain acyl-CoA + Primary alcohol => Wax ester. Long-chain acyl-CoA + Long-chain alcohol <=> CoA + Wax ester (R13459, EC 2.3.1.75). Catalysed by wax synthase / diacylglycerol O-acyltransferase: BOX37_07350, BOX37_16985, BOX37_24540, BOX37_32010.
- Long-chain acyl-CoA => Long-chain alcohol. Long-chain acyl-CoA + 2 NADPH + 2 H+ <=> Long-chain alcohol + 2 NADP+ + CoA (R10104, EC 1.2.1.84). Catalysed by alcohol-forming fatty acyl-CoA reductase: BOX37_15250.
